Pathway: Glycolysis / Gluconeogenesis - Oceanisphaera avium
KEGG pathway ocm00010
Organism: Oceanisphaera avium (Prokaryotes > Bacteria > other Gammaproteobacteria > Oceanisphaera)
Projected from a reference pathway through KEGG orthologs, so not all of it need apply to this organism.
Class: Metabolism > Carbohydrate metabolism

Glycolysis is the process of converting glucose into pyruvate and generating small amounts of ATP (energy) and NADH (reducing power). It is a central pathway that produces important precursor metabolites: six-carbon compounds of glucose-6P and fructose-6P and three-carbon compounds of glycerone-P, glyceraldehyde-3P, glycerate-3P, phosphoenolpyruvate, and pyruvate. Acetyl-CoA, another important precursor metabolite, is produced by oxidative decarboxylation of pyruvate. When the enzyme genes of this pathway are examined in completely sequenced genomes, the reaction steps of three-carbon compounds from glycerone-P to pyruvate form a conserved core module, which is found in almost all organisms and which sometimes contains operon structures in bacterial genomes. Gluconeogenesis is a synthesis pathway of glucose from noncarbohydrate precursors. It is essentially a reversal of glycolysis with minor variations of alternative paths.

Glycolysis, core module involving three-carbon compounds (module M00002, complete in this genome):
1) Glycerone phosphate <=> D-Glyceraldehyde 3-phosphate. D-Glyceraldehyde 3-phosphate <=> Glycerone phosphate (R01015, EC 5.3.1.1). Catalysed by triosephosphate isomerase (TIM): CBP12_02565.
2) D-Glyceraldehyde 3-phosphate <=> 3-Phospho-D-glyceroyl phosphate. D-Glyceraldehyde 3-phosphate + Orthophosphate + NAD+ <=> 3-Phospho-D-glyceroyl phosphate + NADH + H+ (R01061, EC 1.2.1.12). Catalysed by glyceraldehyde 3-phosphate dehydrogenase (phosphorylating): CBP12_04985, CBP12_04995.
3) 3-Phospho-D-glyceroyl phosphate <=> 3-Phospho-D-glycerate. ATP + 3-Phospho-D-glycerate <=> ADP + 3-Phospho-D-glyceroyl phosphate (R01512, EC 2.7.2.3). Catalysed by phosphoglycerate kinase: CBP12_01220.
4) 3-Phospho-D-glycerate <=> 2-Phospho-D-glycerate. 2-Phospho-D-glycerate <=> 3-Phospho-D-glycerate (R01518, EC 5.4.2.12). Catalysed by 2,3-bisphosphoglycerate-independent phosphoglycerate mutase: CBP12_10900.
5) 2-Phospho-D-glycerate <=> Phosphoenolpyruvate. 2-Phospho-D-glycerate <=> Phosphoenolpyruvate + H2O (R00658, EC 4.2.1.11). Catalysed by enolase 1/2/3: CBP12_12710.
6) Phosphoenolpyruvate => Pyruvate. ATP + Pyruvate <=> ADP + Phosphoenolpyruvate (R00200, EC 2.7.1.40). Catalysed by pyruvate kinase: CBP12_02300.

Pyruvate oxidation, pyruvate => acetyl-CoA (module M00307, complete in this genome):
1) Pyruvate + Thiamin diphosphate => 2-(alpha-Hydroxyethyl)thiamine diphosphate. Pyruvate + Thiamin diphosphate <=> 2-(alpha-Hydroxyethyl)thiamine diphosphate + CO2 (R00014, EC 1.2.4.1). Catalysed by pyruvate dehydrogenase E1 component: CBP12_12595.
2) 2-(alpha-Hydroxyethyl)thiamine diphosphate + Enzyme N6-(lipoyl)lysine <=> [Dihydrolipoyllysine-residue acetyltransferase] S-acetyldihydrolipoyllysine + Thiamin diphosphate (R03270, EC 1.2.4.1). Catalysed by pyruvate dehydrogenase E1 component: CBP12_12595.
3) [Dihydrolipoyllysine-residue acetyltransferase] S-acetyldihydrolipoyllysine <=> Acetyl-CoA + Enzyme N6-(dihydrolipoyl)lysine. Acetyl-CoA + Enzyme N6-(dihydrolipoyl)lysine <=> CoA + [Dihydrolipoyllysine-residue acetyltransferase] S-acetyldihydrolipoyllysine (R02569, EC 2.3.1.12). Catalysed by pyruvate dehydrogenase E2 component (dihydrolipoyllysine-residue acetyltransferase): aceF (CBP12_12600).
Alternative to steps 1-3: Pyruvate => Acetyl-CoA. Pyruvate + CoA + NAD+ <=> Acetyl-CoA + CO2 + NADH + H+ (R00209, EC 1.2.1.104). Catalysed by pyruvate dehydrogenase E1 component: CBP12_12595; dihydrolipoyl dehydrogenase: CBP12_12605, CBP12_12945; pyruvate dehydrogenase E2 component (dihydrolipoyllysine-residue acetyltransferase): aceF.
4) Enzyme N6-(dihydrolipoyl)lysine <=> Enzyme N6-(lipoyl)lysine. Enzyme N6-(dihydrolipoyl)lysine + NAD+ <=> Enzyme N6-(lipoyl)lysine + NADH + H+ (R07618, EC 1.8.1.4). Catalysed by dihydrolipoyl dehydrogenase: CBP12_12605, CBP12_12945.

Glycolysis (Embden-Meyerhof pathway), glucose => pyruvate (module M00001, partly present):
1) alpha-D-Glucose => alpha-D-Glucose 6-phosphate. Reaction R01786 or R02189 or R09085. No gene is listed for this step.
2) alpha-D-Glucose 6-phosphate <=> D-Fructose 6-phosphate (R13199, EC 5.3.1.9). Catalysed by glucose-6-phosphate isomerase: CBP12_00590.
3) D-Fructose 6-phosphate => D-Fructose 1,6-bisphosphate. ATP + D-Fructose 6-phosphate <=> ADP + D-Fructose 1,6-bisphosphate (R00756, EC 2.7.1.11). Catalysed by 6-phosphofructokinase 1: CBP12_02560.
4) D-Fructose 1,6-bisphosphate <=> Glycerone phosphate + D-Glyceraldehyde 3-phosphate (R01068, EC 4.1.2.13). Catalysed by fructose-bisphosphate aldolase, class II: CBP12_01225.
5) Glycerone phosphate <=> D-Glyceraldehyde 3-phosphate. Reaction R01015 (CBP12_02565), as in step 1 of module M00002.
6) D-Glyceraldehyde 3-phosphate <=> 3-Phospho-D-glyceroyl phosphate. Reaction R01061 (CBP12_04985, CBP12_04995), as in step 2 of module M00002.
7) 3-Phospho-D-glyceroyl phosphate <=> 3-Phospho-D-glycerate. Reaction R01512 (CBP12_01220), as in step 3 of module M00002.
8) 3-Phospho-D-glycerate <=> 2-Phospho-D-glycerate. Reaction R01518 (CBP12_10900), as in step 4 of module M00002.
9) 2-Phospho-D-glycerate <=> Phosphoenolpyruvate. Reaction R00658 (CBP12_12710), as in step 5 of module M00002.
10) Phosphoenolpyruvate => Pyruvate. Reaction R00200 (CBP12_02300), as in step 6 of module M00002.

Further reactions:
D-Fructose 1,6-bisphosphate => D-Fructose 6-phosphate. D-Fructose 1,6-bisphosphate + H2O <=> D-Fructose 6-phosphate + Orthophosphate (R00762, EC 3.1.3.11). Catalysed by fructose-1,6-bisphosphatase II: CBP12_10870; fructose-1,6-bisphosphatase I: CBP12_01735.
alpha-D-Glucose 6-phosphate <=> beta-D-Glucose 6-phosphate (R02739, EC 5.3.1.9). Catalysed by glucose-6-phosphate isomerase: CBP12_00590.
alpha-D-Glucose 6-phosphate <=> beta-D-Fructose 6-phosphate (R02740, EC 5.3.1.9). Catalysed by glucose-6-phosphate isomerase: CBP12_00590.
Pyruvate <=> Phosphoenolpyruvate. ATP + Pyruvate + H2O <=> AMP + Phosphoenolpyruvate + Orthophosphate (R00199, EC 2.7.9.2). Catalysed by pyruvate, water dikinase: CBP12_02255.
Acetate => Acetyl-CoA. ATP + Acetate + CoA <=> AMP + Diphosphate + Acetyl-CoA (R00235, EC 6.2.1.1). Catalysed by acetyl-CoA synthetase: CBP12_06715.
D-Glucose 1-phosphate <=> alpha-D-Glucose 6-phosphate (R00959, EC 5.4.2.2). Catalysed by phosphoglucomutase: CBP12_01990.
D-Glucose => alpha-D-Glucose 6-phosphate. Protein N(pi)-phospho-L-histidine + D-Glucose <=> Protein histidine + alpha-D-Glucose 6-phosphate (R02738, EC 2.7.1.199). Catalysed by sugar PTS system EIIA component: CBP12_06960.
Salicin => Salicin 6-phosphate. Protein N(pi)-phospho-L-histidine + Salicin <=> Protein histidine + Salicin 6-phosphate (R04394, EC 2.7.1.-). Catalysed by sugar PTS system EIIA component: CBP12_06960.
Arbutin => Arbutin 6-phosphate. Protein N(pi)-phospho-L-histidine + Arbutin <=> Protein histidine + Arbutin 6-phosphate (R05132, EC 2.7.1.-). Catalysed by sugar PTS system EIIA component: CBP12_06960.
Ethanol => Acetaldehyde. Ethanol + Ubiquinone <=> Acetaldehyde + Ubiquinol (R09479, EC 1.1.5.5). Catalysed by alcohol dehydrogenase (quinone), cytochrome c subunit: CBP12_03515.

Modules complete in this genome:
Glycolysis, core module involving three-carbon compounds (M00002)
Pyruvate oxidation, pyruvate => acetyl-CoA (M00307)
